Pathway: Bacterial secretion system - Enterococcus gallinarum
KEGG pathway ega03070
Organism: Enterococcus gallinarum (Prokaryotes > Bacteria > Bacilli > Enterococcus)
Projected from a reference pathway through KEGG orthologs, so not all of it need apply to this organism.
Class: Environmental Information Processing > Membrane transport

## Genes
- secE (AL523_11315): preprotein translocase subunit SecE [K03073]
- AL523_00355: preprotein translocase subunit SecG [K03075]
- AL523_06490: preprotein translocase subunit SecY [K03076]
- AL523_00435: accessory Sec system protein translocase subunit SecY2 [K03076]
- yajC (AL523_07465): preprotein translocase subunit YajC [K03210]
- yajC (AL523_06095): preprotein translocase subunit YajC [K03210]
- AL523_05030: protein translocase component YidC [K03217]
- AL523_10510: OxaA precursor [K03217]
- AL523_09325: preprotein translocase subunit SecA [K03070; EC 7.4.2.8]
- secA2 (AL523_00445): accessory Sec system translocase SecA2 [K03070; EC 7.4.2.8]
- AL523_06635: signal recognition particle-docking protein FtsY [K03110]
- AL523_09585: signal recognition particle protein [K03106; EC 3.6.5.4]
